Excitatory Neural Signalling Through 5-HTR 4 and Serotonin (SMP0108169, PW109211)

Organism: Bos taurus
Category: Protein Pathway / Neurological Signaling; Kinase Signaling; Gene Regulatory; Cellular Response
Propagated by homology from SMP0000309

Reactions:
1. Cyclic AMP-responsive element-binding protein 1 (CREB1) => Phosphate + Cyclic AMP-responsive element-binding protein 1 (CREB1); catalysed by cAMP-dependent protein kinase catalytic subunit beta (PRKACB); EC 2.7.11.11; in Nucleus
2. Phosphate + Cyclic AMP-responsive element-binding protein 1 (CREB1) => Cyclic AMP-responsive element-binding protein 1 (CREB1); catalysed by Serine/threonine-protein phosphatase PP1-alpha catalytic subunit (PPP1CA); EC 3.1.3.16; in Cytosol
3. Transport: Serotonin [Extracellular Space] => Serotonin [Cytosol]; transporter: Beta-2 adrenergic receptor (ADRB2)
4. Guanosine triphosphate + Beta-2 adrenergic receptor (ADRB2) => Guanosine diphosphate + Unknown + Guanine nucleotide-binding protein gamma-beta (GNB1, GNGT1) + Beta-2 adrenergic receptor (ADRB2); catalysed by Guanine nucleotide-binding protein alpha-beta-gamma (GNAS, GNB1, GNGT1); in Cell Membrane
5. Unknown => Unknown + Phosphate; in Nucleus
6. Unknown + Phosphate => Unknown; catalysed by Serine/threonine-protein phosphatase PP1-alpha catalytic subunit (PPP1CA); EC 3.1.3.16; in Nucleus
7. Adenosine triphosphate => Pyrophosphate + cAMP; EC 4.6.1.1; in Cytosol
8. cAMP => cAMP-dependent protein kinase catalytic subunit beta (PRKACB) + cAMP; catalysed by cAMP-dependent protein kinase catalytic subunit beta (PRKACB); EC 2.7.11.11; in Cytosol

Linked pathways:
Excitatory Neurotransmission via cAMP-dependent protein kinase catalytic subunit beta

Proteins:
Beta-2 adrenergic receptor (ADRB2, Q29RK5); Serine/threonine-protein phosphatase PP1-alpha catalytic subunit (PPP1CA, Q3T0E7); Cyclic AMP-responsive element-binding protein 1 (CREB1, O18957); Guanine nucleotide-binding protein G(s) subunit alpha isoforms short (GNAS, Q3SZE7); Guanine nucleotide-binding protein G(I)/G(S)/G(T) subunit beta-1 (GNB1, Q3MHF1); cAMP-dependent protein kinase catalytic subunit beta (PRKACB, P24256); Guanine nucleotide-binding protein G(T) subunit gamma-T1 (GNGT1, P02698)

Metabolites:
Adenosine triphosphate; Guanosine diphosphate; Guanosine triphosphate; Phosphate; Pyrophosphate; Serotonin; cAMP

Description:
The 5-HT4 receptor is primarily found in the CNS, GI tract, and PNS. Peripheral receptors have important roles in the function of many organ responses (alimentary tract, urinary bladder, heart, and adrenal gland). Alimentary tract receptors have a role in smooth muscle tone, mucosal electrolyte secretion, and the peristaltic reflex. Urinary bladder receptors control cholinergic/purinergic transmission. Atrial heart receptors produce positive inotropy and tachycardia that can precipitate arrhythmias. This receptor is also thought to have roles in anxiety, appetite, GI motility, learning, memory, mood, and respiration. The 5-HT4 receptor activates G(s) proteins which lead to the activation of adenylyl cyclase which produces the secondary messenger cAMP. cAMP activates PKA (protein kinase A) which phosphorylates downstream effectors that lead to a specific cellular response.

References:
PMID 8557110, PMID 3080331, PMID 3081893, PMID 3015900, PMID 3023347, PMID 2002051, PMID 9521123, PMID 1837490, PMID 1309910, PMID 8057465, PMID 10342858, PMID 7493986, PMID 3083416, PMID 2414128, PMID 12486123